Purine and Pyrimidine Biosynthesis in Gloeobacter kilaueensis JS1
Subsystem of EMBL GEMs Gloeobacter kilaueensis JS1, a genome-scale metabolic model of Gloeobacter kilaueensis JS1. It holds 23 reactions and 23 genes.
The model file names no subsystems; reactions are grouped by the subsystem or pathway that their identifiers have in BiGG, VMH, KEGG or MetaCyc, so a group may be only a fragment of its pathway.

- L-Aspartate + GTP + IMP -> N6-(1,2-Dicarboxyethyl)-AMP + GDP + 2 H+ + Phosphate in the cytosol. Adenylosuccinate synthase (EC 6.3.4.4), encoded by WP_041244844.1.
- N6-(1,2-Dicarboxyethyl)-AMP <-> AMP + Fumarate in the cytosol. Adenylsuccinate lyase (EC 4.3.2.2), encoded by WP_023173789.1.
- (S)-2-[5-Amino-1-(5-phospho-D-ribosyl)imidazole-4-carboxamido]succinate <-> 5-Amino-1-(5-Phospho-D-ribosyl)imidazole-4-carboxamide + Fumarate in the cytosol. Adenylosuccinate lyase (EC 4.3.2.2), encoded by WP_023173789.1.
- 10-Formyltetrahydrofolate + 5-Amino-1-(5-Phospho-D-ribosyl)imidazole-4-carboxamide <-> 5-Formamido-1-(5-phospho-D-ribosyl)imidazole-4-carboxamide + 5,6,7,8-Tetrahydrofolate in the cytosol. Phosphoribosylaminoimidazolecarboxamide formyltransferase (EC 2.1.2.3), encoded by WP_023172331.1.
- H2O + IMP <-> 5-Formamido-1-(5-phospho-D-ribosyl)imidazole-4-carboxamide in the cytosol. IMP cyclohydrolase (EC 3.5.4.10), encoded by WP_023172331.1.
- 10-Formyltetrahydrofolate + N1-(5-Phospho-D-ribosyl)glycinamide <-> N2-Formyl-N1-(5-phospho-D-ribosyl)glycinamide + H+ + 5,6,7,8-Tetrahydrofolate in the cytosol. Phosphoribosylglycinamide formyltransferase (EC 2.1.2.2), encoded by WP_023174141.1 or WP_023175962.1.
- ATP + N2-Formyl-N1-(5-phospho-D-ribosyl)glycinamide + L-Glutamine + H2O -> ADP + 2-(Formamido)-N1-(5-phospho-D-ribosyl)acetamidine + L-Glutamate + H+ + Phosphate in the cytosol. Phosphoribosylformylglycinamidine synthase (EC 6.3.5.3), encoded by WP_023174495.1 or WP_023175353.1.
- ATP + 2-(Formamido)-N1-(5-phospho-D-ribosyl)acetamidine -> ADP + 5-amino-1-(5-phospho-D-ribosyl)imidazole + 2 H+ + Phosphate in the cytosol. Phosphoribosylaminoimidazole synthase (EC 6.3.3.1), encoded by WP_023173925.1.
- 5-amino-1-(5-phospho-D-ribosyl)imidazole + ATP + Bicarbonate -> 5-phosphoribosyl-5-carboxyaminoimidazole + ADP + H+ + Phosphate in the cytosol. Phosphoribosylaminoimidazole carboxylase (EC 6.3.4.18), encoded by WP_023174016.1.
- 5-amino-1-(5-phospho-D-ribosyl)imidazole-4-carboxylate <-> 5-phosphoribosyl-5-carboxyaminoimidazole in the cytosol. Phosphoribosylaminoimidazole carboxylase (mutase rxn) (EC 5.4.99.18), encoded by WP_023174016.1.
- L-Aspartate + Carbamoyl phosphate -> N-Carbamoyl-L-aspartate + H+ + Phosphate in the cytosol. Aspartate carbamoyltransferase (EC 2.1.3.2), encoded by WP_041243618.1.
- (S)-Dihydroorotate + H2O <-> N-Carbamoyl-L-aspartate + H+ in the cytosol. Dihydroorotase (EC 3.5.2.3), encoded by WP_023172281.1 or WP_023175514.1 or WP_041244929.1.
- ATP + L-Glutamine + H2O + UTP -> ADP + CTP + L-Glutamate + 2 H+ + Phosphate in the cytosol. CTP synthase (glutamine) (EC 6.3.4.2), encoded by WP_041243896.1.
- (S)-Dihydroorotate + O2 -> Hydrogen peroxide + Orotate in the cytosol. Dihydoorotic acid dehydrogenase  irreversible (EC 1.3.99.11), encoded by WP_023175183.1.
- Orotidine 5'-phosphate + Diphosphate <-> Orotate + 5-Phospho-alpha-D-ribose 1-diphosphate in the cytosol. Orotate phosphoribosyltransferase (EC 2.4.2.10), encoded by WP_023175449.1 or WP_041243989.1.
- L-Glutamine + H2O + 5-Phospho-alpha-D-ribose 1-diphosphate -> L-Glutamate + Diphosphate + 5-Phospho-beta-D-ribosylamine in the cytosol. Glutamine phosphoribosyldiphosphate amidotransferase (EC 2.4.2.14), encoded by WP_023175352.1.
- ATP + Glycine + 5-Phospho-beta-D-ribosylamine <-> ADP + N1-(5-Phospho-D-ribosyl)glycinamide + H+ + Phosphate in the cytosol. Phosphoribosylglycinamide synthase (EC 6.3.4.13), encoded by WP_041245127.1.
- ATP + Formate + N1-(5-Phospho-D-ribosyl)glycinamide -> ADP + N2-Formyl-N1-(5-phospho-D-ribosyl)glycinamide + H+ + Phosphate in the cytosol. GAR transformylase-T (EC 2.1.2.-), encoded by WP_023175962.1.
- H2O + IMP + NAD+ -> H+ + NADH + Xanthosine 5'-phosphate in the cytosol. IMP dehydrogenase (EC 1.1.1.205), encoded by WP_041243851.1.
- ATP + Ammonium + Xanthosine 5'-phosphate -> AMP + GMP + 2 H+ + Diphosphate in the cytosol. GMP synthase (EC 6.3.5.2), encoded by WP_023174730.1.
- ATP + L-Glutamine + H2O + Xanthosine 5'-phosphate -> AMP + L-Glutamate + GMP + 2 H+ + Diphosphate in the cytosol. GMP synthase (EC 6.3.5.2), encoded by WP_023174730.1.
- H+ + Orotidine 5'-phosphate -> CO2 + UMP in the cytosol. Orotidine-5'-phosphate decarboxylase (EC 4.1.1.23), encoded by WP_023174759.1 or WP_041243989.1.
- 5-amino-1-(5-phospho-D-ribosyl)imidazole-4-carboxylate + L-Aspartate + ATP -> (S)-2-[5-Amino-1-(5-phospho-D-ribosyl)imidazole-4-carboxamido]succinate + ADP + H+ + Phosphate in the cytosol. Phosphoribosylaminoimidazolesuccinocarboxamide synthase (EC 6.3.2.6), encoded by WP_051382770.1.

Genes: WP_023173789.1, WP_041244844.1, WP_023172331.1, WP_023174016.1, WP_041243618.1, WP_041243896.1, WP_023175183.1, WP_023172281.1, WP_023175514.1, WP_041244929.1, WP_023174141.1, WP_023175962.1, WP_023175352.1, WP_023174730.1, WP_041243851.1, WP_023174759.1, WP_041243989.1, WP_023175449.1, WP_041245127.1, WP_023173925.1, WP_051382770.1, WP_023174495.1, WP_023175353.1